MapMan bin: RNA processing > organelle machinery > pre-mRNA splicing > mitochondrial RNA splicing > group-II intron splicing > splicing factor (mPTH)
Species: Lotus japonicus
Database: MapMan bin assignment (PLAZA 5.0)
Identifier: 16.11.4.2.1.9
Parent bin: RNA processing > organelle machinery > pre-mRNA splicing > mitochondrial RNA splicing > group-II intron splicing

Genes assigned to this bin (1):
- Lj4g0011078
